A KEGG organism pathway
Organism: Denitratisoma sp. DHT3 (Prokaryotes > Bacteria > Betaproteobacteria > Denitratisoma)
Projected from a reference pathway through KEGG orthologs, so not all of it need apply to this organism.
Only part of this genome's gene assignments is listed here.

Reactions
* Crotonoyl-CoA => (S)-3-Hydroxybutanoyl-CoA. (S)-3-Hydroxybutanoyl-CoA <=> Crotonoyl-CoA + H2O (R03026, EC 4.2.1.17). Catalysed by enoyl-CoA hydratase: B9N43_01090, B9N43_08480.

The pathway described above: Aminobenzoate degradation - Denitratisoma sp. DHT3
KEGG pathway deni00627
Class: Metabolism > Xenobiotics biodegradation and metabolism
